# Nitrogen metabolism - Echinicola strongylocentroti
KEGG pathway est00910
Organism: Echinicola strongylocentroti (Prokaryotes > Bacteria > Bacteroidota > Echinicola)
Derived from the reference map by orthology, which does not show that the pathway is active here.
Class: Metabolism > Energy metabolism

Assimilatory nitrate reduction, nitrate => ammonia (module M00531, partly present):
Step 1: Nitrate => Nitrite. Nitrite + H2O + 2 Oxidized ferredoxin <=> Nitrate + 2 Reduced ferredoxin (R00791, EC 1.7.7.2). Catalysed by ferredoxin-nitrate reductase: DN752_15540.
Step 2: Nitrite => Ammonia. Ammonia + 3 NAD+ + 2 H2O <=> Nitrite + 3 NADH + 3 H+ (R00787, EC 1.7.1.15). Catalysed by nitrite reductase (NADH) large subunit: DN752_15485; nitrite reductase (NADH) small subunit: nirD (DN752_15480).

Further reactions:
* Nitrite => Ammonia. Ammonia + 2 H2O + 6 Ferricytochrome c <=> Nitrite + 6 Ferrocytochrome c + 6 H+ (R05712, EC 1.7.2.2). Catalysed by nitrite reductase (cytochrome c-552): DN752_11455; cytochrome c nitrite reductase small subunit: nrfH (DN752_11450).
* Ammonia => L-Glutamine. ATP + L-Glutamate + Ammonia <=> ADP + Orthophosphate + L-Glutamine (R00253, EC 6.3.1.2). Catalysed by glutamine synthetase: DN752_17420.
* L-Glutamate <=> Ammonia. L-Glutamate + NAD+ + H2O <=> 2-Oxoglutarate + Ammonia + NADH + H+ (R00243, EC 1.4.1.3). Catalysed by glutamate dehydrogenase (NAD(P)+): DN752_13630.
* L-Glutamate <=> Ammonia. L-Glutamate + NADP+ + H2O <=> 2-Oxoglutarate + Ammonia + NADPH + H+ (R00248, EC 1.4.1.13, 1.4.1.3). Catalysed by glutamate dehydrogenase (NAD(P)+): DN752_13630; glutamate synthase (NADPH) large chain: DN752_12580; glutamate synthase (NADPH) small chain: gltD (DN752_12585).
* L-Glutamine => L-Glutamate. 2 L-Glutamate + NADP+ <=> L-Glutamine + 2-Oxoglutarate + NADPH + H+ (R00114, EC 1.4.1.13). Catalysed by glutamate synthase (NADPH) large chain: DN752_12580; glutamate synthase (NADPH) small chain: gltD.
* CO2 => HCO3-. HCO3- + H+ <=> CO2 + H2O (R10092, EC 4.2.1.1). Catalysed by carbonic anhydrase: DN752_02870.

Other genes on the map:
* DN752_15545: MFS transporter [K02575]
* DN752_12870: nitrate ABC transporter substrate-binding protein [K15576]
* DN752_12865: ABC transporter permease [K15577]
* DN752_12860: ABC transporter ATP-binding protein [K15578; EC 7.3.2.4]
* DN752_12855: ABC transporter ATP-binding protein [K15579]
